Organism: Paucihalobacter ruber. Proteins placed by automatic annotation (unreviewed entries).

Member: UDP-3-O-(3-hydroxymyristoyl)glucosamine N-acyltransferase (EC 2.3.1.191). Genes: lpxD (FJ651_15080, A0A506PD98)
  a UDP-3-O-[(3R)-3-hydroxyacyl]-alpha-D-glucosamine + a (3R)-hydroxyacyl-[ACP] = a UDP-2-N,3-O-bis[(3R)-3-hydroxyacyl]-alpha-D-glucosamine + holo-[ACP] + H(+) [RHEA:53836]

Pathway: LPS lipid A biosynthesis (bacterial outer membrane biogenesis) in Paucihalobacter ruber.
